Mild drought

Organism: Oryza minuta
Source: Plant Reactome R-OMI-9928970

Inferred computationally, by protein orthology, from the curated rice pathway; names of forms and residue numbers follow that pathway's proteins.

Part of: Flowering under drought stress
Child pathways:
- Drought escape (DE) via ABA-dependent pathway
- Drought escape (DE) via ABA-independent pathway

Genes (sub-pathways included) (82): MiLcomp100336_c0_seq1, MiLcomp103413_c0_seq3, MiLcomp103413_c0_seq4, MiLcomp114696_c0_seq3, MiLcomp121458_c0_seq2, MiLcomp125660_c0_seq1, MiLcomp125660_c0_seq2, MiLcomp125660_c0_seq3, MiLcomp125797_c0_seq1, MiLcomp126187_c0_seq1, MiLcomp128574_c0_seq1, MiLcomp128610_c0_seq1, MiLcomp128874_c0_seq1, MiLcomp130038_c0_seq1, MiLcomp130038_c0_seq11, MiLcomp130038_c0_seq2, MiLcomp130038_c0_seq3, MiLcomp130038_c0_seq4, MiLcomp130038_c0_seq5, MiLcomp130038_c0_seq6, MiLcomp130038_c0_seq7, MiLcomp131350_c0_seq2, MiLcomp133636_c0_seq1, MiLcomp135757_c0_seq1, MiLcomp136062_c0_seq1, MiLcomp136702_c0_seq10, MiLcomp136702_c0_seq4, MiLcomp136702_c0_seq5, MiLcomp136702_c0_seq8, MiLcomp136702_c0_seq9, MiLcomp136702_c1_seq1, MiLcomp137207_c1_seq1, MiLcomp137207_c1_seq2, MiLcomp137571_c0_seq6, MiLcomp137814_c0_seq1, MiLcomp137814_c0_seq10, MiLcomp137814_c0_seq11, MiLcomp137814_c0_seq12, MiLcomp137814_c0_seq13, MiLcomp137814_c0_seq14, MiLcomp137814_c0_seq15, MiLcomp137814_c0_seq2, MiLcomp137814_c0_seq3, MiLcomp137814_c0_seq4, MiLcomp137814_c0_seq5, MiLcomp137814_c0_seq6, MiLcomp137814_c0_seq7, MiLcomp137814_c0_seq8, MiLcomp137814_c0_seq9, MiLcomp140296_c0_seq1, MiLcomp140296_c0_seq3, MiLcomp140296_c0_seq6, MiLcomp140296_c0_seq8, MiLcomp141281_c0_seq2, MiLcomp142205_c0_seq3, MiLcomp142205_c0_seq4, MiLcomp142297_c0_seq1, MiLcomp142297_c0_seq2, MiLcomp142297_c0_seq3, MiLcomp142297_c0_seq4, MiLcomp142297_c0_seq5, MiLcomp142297_c0_seq6, MiLcomp142301_c0_seq5, MiLcomp142301_c0_seq6, MiLcomp142886_c0_seq3, MiLcomp142917_c0_seq1, MiLcomp143136_c0_seq1, MiLcomp143136_c0_seq2, MiLcomp143168_c0_seq1, MiLcomp143168_c0_seq2, MiLcomp143168_c0_seq3, MiLcomp143168_c0_seq4, MiLcomp143168_c0_seq5, MiLcomp143168_c0_seq6, MiLcomp143168_c0_seq7, MiLcomp143432_c1_seq10, MiLcomp143432_c1_seq11, MiLcomp143432_c1_seq8, MiLcomp143432_c1_seq9, MiLcomp63800_c0_seq1, MiLcomp92045_c0_seq1, MiLcomp96046_c0_seq1